Organism: Pontibacter flavimaris. Proteins placed by automatic annotation (unreviewed entries).

Member: phosphatidylglycerol--prolipoprotein diacylglyceryl transferase (EC 2.5.1.145). Genes: lgt (A3841_02145, A0A1Q5PAV8)
  L-cysteinyl-[prolipoprotein] + a 1,2-diacyl-sn-glycero-3-phospho-(1'-sn-glycerol) = an S-1,2-diacyl-sn-glyceryl-L-cysteinyl-[prolipoprotein] + sn-glycerol 1-phosphate + H(+) [RHEA:56712]

Pathway: lipoprotein biosynthesis (diacylglyceryl transfer) (protein modification) in Pontibacter flavimaris.
